One subsystem of AGORA2 Haemophilus parainfluenzae HK2019, a genome-scale metabolic model of Haemophilus parainfluenzae HK2019, version 2.01: 14 reactions and 16 genes.
Reactions are grouped by the subsystem they have in other AGORA2 strains.

- 2-Deoxy-5-hydroxymethylcytidine-5-diphosphate + ATP <-> 2-Deoxy-5-hydroxymethylcytidine-5-triphosphate + ADP in the cytoplasm. ATP:2-deoxy-5-hydroxymethylcytidine-5-diphosphate phosphotransferase, encoded by WP_005698085.1.
- cytosine + H2O + H+ -> Ammonium + uracil in the cytoplasm. Cytosine Deaminase (EC 3.5.4.1), encoded by WP_005697255.1 or HMPREF1119_RS02660 or HMPREF1119_RS02115 or WP_005699540.1.
- phosphate + Uridine <-> alpha-D-Ribose 1-phosphate + uracil in the cytoplasm. Pyrimidine-Nucleoside Phosphorylase (Uracil) (EC 2.4.2.2, 2.4.2.3), encoded by HMPREF1119_RS09005 or WP_032804035.1.
- dCTP + 2 H2O -> dUMP + Ammonium + Diphosphate in the cytoplasm. dCTP aminohydrolase (dUMP-forming), encoded by WP_005699465.1 or HMPREF1119_RS07735.
- dUMP + H2O -> Deoxyuridine + phosphate in the cytoplasm. 5-Nucleotidase (dUMP) (EC 3.1.3.5, 3.1.3.89), encoded by HMPREF1119_RS02520 or HMPREF1119_RS00420 or HMPREF1119_RS03650.
- dUTP + H2O -> dUMP + H+ + Diphosphate in the cytoplasm. DUTP Diphosphatase (EC 3.6.1.-, 3.6.1.23, 3.6.1.9), encoded by HMPREF1119_RS01495 or WP_005698440.1.
- 5-Methylcytosine + H2O + H+ -> Ammonium + Thymine in the cytoplasm. 5-Methylcytosine aminohydrolase (EC 3.5.4.1), encoded by HMPREF1119_RS02660 or WP_005697255.1 or HMPREF1119_RS02115 or WP_005699540.1.
- dCMP + H2O -> Deoxycytidine + phosphate in the cytoplasm. 5-Nucleotidase (dCMP) (EC 3.1.3.5, 3.1.3.89), encoded by HMPREF1119_RS00420 or HMPREF1119_RS02520.
- Deoxycytidine + H2O + H+ -> Deoxyuridine + Ammonium in the cytoplasm. Deoxycytidine Deaminase (EC 3.5.4.5), encoded by HMPREF1119_RS07735 or WP_005699465.1 or HMPREF1119_RS03295.
- CMP + H2O -> Cytidine + phosphate in the cytoplasm. 5-Nucleotidase (CMP) (EC 3.1.3.5, 3.1.3.91), encoded by HMPREF1119_RS02520 or HMPREF1119_RS00420.
- Cytidine + H2O + H+ -> Ammonium + Uridine in the cytoplasm. Cytidine Deaminase (EC 3.5.4.5), encoded by HMPREF1119_RS07735 or WP_005699465.1 or HMPREF1119_RS03295.
- dTMP + H2O -> phosphate + Thymidine in the cytoplasm. 5-Nucleotidase (dTMP) (EC 3.1.3.35, 3.1.3.5, 3.1.3.89), encoded by HMPREF1119_RS02520 or HMPREF1119_RS00420.
- H2O + P1,P4-Bis(5-uridyl) tetraphosphate; UppppU <-> 2 H+ + UMP + UTP in the cytoplasm. P1,P4-Bis(5-nucleosyl)-tetraphosphate nucleotidohydrolase (EC 3.6.1.17), encoded by HMPREF1119_RS01605.
- H2O + UMP -> phosphate + Uridine in the cytoplasm. 5-Nucleotidase (UMP) (EC 3.1.3.5), encoded by HMPREF1119_RS00420 or HMPREF1119_RS02520.

Genes: WP_005698085.1, WP_005697255.1, HMPREF1119_RS02660, HMPREF1119_RS02115, WP_005699540.1, HMPREF1119_RS07735, WP_005699465.1, HMPREF1119_RS03295, HMPREF1119_RS01495, WP_005698440.1, HMPREF1119_RS02520, HMPREF1119_RS00420, HMPREF1119_RS03650, HMPREF1119_RS09005, WP_032804035.1, HMPREF1119_RS01605

Subsystem: Pyrimidine catabolism